1-deoxy-D-xylulose 5-phosphate biosynthesis in Bifidobacterium lemurum

Class: Metabolic intermediate biosynthesis. Proteins placed by automatic annotation (unreviewed entries).

Other members. Genes: BLEM_1952 (A0A261FMS5), BLEM_0765 (A0A261FSU0)
